Organism: Candidatus Ornithobacterium hominis. Proteins placed by automatic annotation (unreviewed entries).

Sub-pathway: menaquinol from 1,4-dihydroxy-2-naphthoate
Step 1 of 2: 1,4-dihydroxy-2-naphthoate polyprenyltransferase (EC 2.5.1.74). Genes: menA (SAMEA104719789_01652, A0A383U2S6)
  an all-trans-polyprenyl diphosphate + 1,4-dihydroxy-2-naphthoate + H(+) = a 2-demethylmenaquinol + CO2 + diphosphate [RHEA:26478]
Step 2 of 2: demethylmenaquinone methyltransferase (EC 2.1.1.163). Genes: ubiE (SAMEA104719789_01098, A0A383TZF7)
  a 2-demethylmenaquinol + S-adenosyl-L-methionine = a menaquinol + S-adenosyl-L-homocysteine + H(+) [RHEA:42640]

Not placed at a step:
Member: 2-succinyl-5-enolpyruvyl-6-hydroxy-3-cyclohexene-1-carboxylic-acid synthase (EC 2.2.1.9). Genes: menD (SAMEA104719789_01238, A0A383U0Q3)
  isochorismate + 2-oxoglutarate + H(+) = 5-enolpyruvoyl-6-hydroxy-2-succinyl-cyclohex-3-ene-1-carboxylate + CO2 [RHEA:25593]
Member: 1,4-dihydroxy-2-naphthoyl-CoA synthase (EC 4.1.3.36). Genes: menB (SAMEA104719789_01578, A0A383U3K0)
  2-succinylbenzoyl-CoA + H(+) = 1,4-dihydroxy-2-naphthoyl-CoA + H2O [RHEA:26562]

Pathway: menaquinone biosynthesis (quinol/quinone metabolism) in Candidatus Ornithobacterium hominis.
